Organism: Panicum virgatum
Source: SwitchgrassCyc enzyme list, placed on PMN pathways by enzyme name (computationally predicted pathway/genome database)

Reaction steps:
1. pyridoxine 5'-phosphate + H2O => pyridoxine + phosphate (EC 3.1.3.74; location: periplasm (sensu Gram-negative Bacteria))
   no enzyme is linked to this step in the database
   follows step 2
2. ATP + pyridoxine => H+ + ADP + pyridoxine 5'-phosphate (EC 2.7.1.35)
   no enzyme is linked to this step in the database
   follows step 3, 4
3. dioxygen + pyridoxine 5'-phosphate => hydrogen peroxide + pyridoxal 5'-phosphate (EC 1.4.3.5)
   enzyme: pyridoxine 5'-phosphate oxidase, encoded by Pavir.9KG252700, Pavir.9KG567300, Pavir.9NG784000, Pavir.9NG377800
   follows step 4, 5
4. H+ + NADPH + pyridoxal <=> NADP+ + pyridoxine (EC 1.1.1.65)
   enzyme: pyridoxine 4-dehydrogenase, encoded by Pavir.J046500, Pavir.7KG008000, Pavir.7KG047063, Pavir.2KG027900, Pavir.J643801, Pavir.9KG129000, Pavir.7NG120899, Pavir.9NG246100, Pavir.2NG036200
   follows step 5
5. pyridoxal + ATP => pyridoxal 5'-phosphate + H+ + ADP (EC 2.7.1.35)
   enzyme: pyridoxal kinase, encoded by Pavir.3NG292200, Pavir.3KG531900
   follows step 9, 3
6. pyridoxamine 5'-phosphate + H2O => pyridoxamine + phosphate (EC 3.1.3.74)
   no enzyme is linked to this step in the database
   follows step 8, 7
7. ATP + pyridoxamine => H+ + ADP + pyridoxamine 5'-phosphate (EC 2.7.1.35)
   no enzyme is linked to this step in the database
   follows step 8
8. dioxygen + H2O + pyridoxamine 5'-phosphate => ammonium + hydrogen peroxide + pyridoxal 5'-phosphate (EC 1.4.3.5)
   enzyme: pyridoxamine 5'-phosphate oxidase, encoded by Pavir.9KG252700, Pavir.9KG567300, Pavir.9NG784000, Pavir.9NG377800
   follows step 6
9. pyridoxal 5'-phosphate + H2O => pyridoxal + phosphate (EC 3.1.3.74; location: periplasm (sensu Gram-negative Bacteria), cytosol)
   enzyme: pyridoxal phosphatase, encoded by Pavir.2KG537000, Pavir.2KG536900, Pavir.5NG634400, Pavir.9KG036900, Pavir.9KG493800, Pavir.9KG378802, Pavir.6KG392200, Pavir.9NG699900, Pavir.9NG022300, Pavir.2NG580200, Pavir.5KG779500, Pavir.2NG580220, Pavir.9NG150000
   follows step 5, 3

Genes (28): Pavir.9KG252700, Pavir.9KG567300, Pavir.9NG784000, Pavir.9NG377800, Pavir.J046500, Pavir.7KG008000, Pavir.7KG047063, Pavir.2KG027900, Pavir.J643801, Pavir.9KG129000, Pavir.7NG120899, Pavir.9NG246100, Pavir.2NG036200, Pavir.3NG292200, Pavir.3KG531900, Pavir.2KG537000, Pavir.2KG536900, Pavir.5NG634400, Pavir.9KG036900, Pavir.9KG493800, Pavir.9KG378802, Pavir.6KG392200, Pavir.9NG699900, Pavir.9NG022300, Pavir.2NG580200, Pavir.5KG779500, Pavir.2NG580220, Pavir.9NG150000

The pathway described above is: pyridoxal 5'-phosphate salvage II (plants)

Identifier: PWY-7204
Synonyms: vitamin B6 salvage (plants)
Pathway class: Vitamin B6 Biosynthesis
Evidence in the reference record: computational

Summary (from the reference record of this pathway):
Vitamin B6 is a group term for pyridoxal (PL), pyridoxine (PN), pyridoxamine (PM) and their 5'-phosphorylated derivatives pyridoxal 5'-phosphate (PLP), pyridoxine 5'-phosphate (PNP) and pyridoxamine 5'-phosphate (PMP) which are also referred to as vitamers. Plants, fungi and bacteria possess the biosynthetic capability to produce vitamin B6 via a de novo PLP biosynthesis [PMID 17822383] however auxotrophic organisms such as mammalians require the external uptake of the non-phosphorylated vitamers which are then being converted to PLP in the intracellular vitamin B6 salvage pathway [PMID 15483325]. Pyridoxal 5'-phosphate is considered the active form of vitamin B6 and is involved as essential cofactor in amino acid biosynthetic pathways [PMID 7840669] [PMID 11402193] [PMID 11344332] and a diversity of other enzymatic reactions [PMID 17512961] [PMID 19145213]. In plants, PLP is known as cofactor of various key enzymes which play a role in ethylene biosynthesis [PMID 10557240], chlorophyll and tetrapyrrole synthesis [PMID 12767809], de novo sphingolipid biosynthesis [PMID 11171191] and carbohydrate metabolism [PMID 6778873]. Moreover, vitamers have been shown to have antioxidant properties impeding the formation of reactive oxygen species (ROS) and are considered to be involved in stress response pathways [PMID 10687384] [PMID 17227548] [PMID 19903353] [PMID 19145213]. The vitamin B6 salvage pathway for plants is very similar to the bacterial variant (see pyridoxal 5'-phosphate salvage I). Three enzymes from plants catalyzing main reactions in the salvage pathway have been characterized so far. The non-phophorylated vitamers PL, PN, and PM are phosphorylated to PLP, PNP, and PMP through pyridoxal kinase(s). So far the phosphorylation of pyridoxal to pyridoxal 5'-phosphate has been demonstrated in wheat and Arabidopsis. Although not tested as substrates in these experiments it is expected that the pyridoxal kinase works likewise with pyridoxine and pyridoxamine [PMID 12244454] [PMID 15499907]. The reverse reactions catalyzed by phosphatases have been suggested based on homologues of microbial and animal genes that exist in plant genomes but no enzymes have been reported yet. The formed phosphorylated vitamers, i.e. pyridoxine 5'-phosphate and pyridoxamine 5'-phosphate are converted to pyridoxal 5'-phosphate by the catalytic action of pyridoxine/pyrimidine 5'-phosphate oxidases [PMID 17224143] [PMID 7138019]. In addition, a pyridoxal reductase from Arabidopsis has been purified that catalyzes the NADPH-dependent reduction of pyridoxal to pyridoxine [PMID 21533842]. Hence, it appears that plants, with the vitamin B6 salvage pathway, maintain pools of the various vitamers and possess the ability to generate and recycle non-phosphorylated and phosphorylated forms which upon demand generate the active vitamin B6 pyridoxal 5'-phosphate.
